Lysosome - Silene latifolia (white campion)
KEGG pathway slaf04142
Organism: Silene latifolia (white campion) (Eukaryotes > Plants > Eudicots > Pink family)
Projected from a reference pathway through KEGG orthologs, so not all of it need apply to this organism.
Only part of this genome's gene assignments is listed here.
Class: Cellular Processes > Transport and catabolism

Lysosomes are membrane-delimited organelles in animal cells serving as the cell's main digestive compartment to which all sorts of macromolecules are delivered for degradation. They contain more than 40 hydrolases in an acidic environment (pH of about 5). After synthesis in the ER, lysosomal enzymes are decorated with mannose-6-phosphate residues, which are recognized by mannose-6-phosphate receptors in the trans-Golgi network. They are packaged into clathrin-coated vesicles and are transported to late endosomes. Substances for digestion are acquired by the lysosomes via a series of processes including endocytosis, phagocytosis, and autophagy.

## Genes
  141633468: 1-phosphatidylinositol-3-phosphate 5-kinase FAB1B-like [K00921; EC 2.7.1.150]
  141643243: alpha-N-acetylglucosaminidase [K01205; EC 3.2.1.50]
  141612822: cathepsin B-like protease 2 [K01363; EC 3.4.22.1]
  141605762: cathepsin H [K01366; EC 3.4.22.16]
  141587350: vacuolar-processing enzyme beta-isozyme [K01369; EC 3.4.22.34]
  141600182: vacuolar-processing enzyme-like [K01369; EC 3.4.22.34]
  141653458: LOW QUALITY PROTEIN: vacuolar-processing enzyme [K01369; EC 3.4.22.34]
  141617893: N4-(beta-N-acetylglucosaminyl)-L-asparaginase [K01444; EC 3.5.1.26]
  141657750: V-type H+-transporting ATPase subunit H [K02144]
  141633066: V-type proton ATPase catalytic subunit A-like [K02145; EC 7.1.2.2]
  141611812: V-type H+-transporting ATPase subunit d [K02146]
  141587106: V-type proton ATPase subunit B 2 [K02147]
  141607859: V-type proton ATPase subunit B 2-like [K02147]
  141612431: V-type H+-transporting ATPase subunit D [K02149]
  141652523: V-type H+-transporting ATPase subunit F [K02151]
  141612474: V-type proton ATPase subunit e2-like [K02153]
  141596976: V-type proton ATPase subunit a2-like [K02154]
  141586347: V-type proton ATPase 16 kDa proteolipid subunit-like [K02155]
  141599660: serine/threonine-protein kinase mTOR [K07203; EC 2.7.11.1]
  141653577: ras-related protein RABG3c [K07897; EC 3.6.5.2]
  141642149: target of rapamycin complex subunit LST8 [K08266]
  141657166: telomere length regulation protein [K11137]
  141647968: AP-2 complex subunit alpha [K11824]
  141587146: AP-2 complex subunit mu-1 [K11826]
  141622789: beta-galactosidase 17-like [K12309; EC 3.2.1.23]
  141586488: uncharacterized protein LOC141586488 isoform X1 [K12385]
  141611320: uncharacterized protein LOC141611320 [K12385]
  141611719: uncharacterized protein LOC141611719 isoform X1 [K12385]
  141590922: cystinosin homolog [K12386]
  141592046: cystinosin homolog [K12386]
  141597238: cystinosin homolog [K12386]
  141611887: cystinosin homolog [K12386]
  141599446: AP-1 complex subunit sigma-2 [K12394]
  141643111: AP-3 complex subunit beta [K12397]
  141592722: AP-4 complex subunit epsilon-1 [K12400]
  141586835: amino acid transporter AVT3B-like [K14209]
  141623269: amino acid transporter AVT3B-like [K14209]
  141634242: amino acid transporter AVT3B-like [K14209]
  141619608: tartrate-resistant acid phosphatase type 5 [K14379; EC 3.1.3.2]
  141585990: protein NRT1/ PTR FAMILY 7.3-like [K14638]
  141595401: protein NRT1/ PTR FAMILY 8.1-like isoform X1 [K14638]
  141595413: protein NRT1/ PTR FAMILY 8.1-like [K14638]
  141599252: protein NRT1/ PTR FAMILY 8.3-like [K14638]
  141599253: protein NRT1/ PTR FAMILY 8.3-like isoform X1 [K14638]
  141599254: protein NRT1/ PTR FAMILY 8.3-like [K14638]
  141606317: protein NRT1/ PTR FAMILY 8.1-like [K14638]
  141622127: protein NRT1/ PTR FAMILY 8.3-like [K14638]
  141622129: protein NRT1/ PTR FAMILY 8.3-like isoform X1 [K14638]
  141643685: protein NRT1/ PTR FAMILY 8.3-like isoform X1 [K14638]
  141643692: protein NRT1/ PTR FAMILY 8.3-like [K14638]
  141643693: protein NRT1/ PTR FAMILY 8.3-like isoform X1 [K14638]
  141643695: protein NRT1/ PTR FAMILY 8.3-like [K14638]
  141596031: equilibrative nucleotide transporter 3-like [K15014]
  141598614: equilibrative nucleotide transporter 1-like [K15014]
  141598615: equilibrative nucleotide transporter 1-like [K15014]
  141598616: equilibrative nucleotide transporter 1-like [K15014]
  141606017: equilibrative nucleotide transporter 8 [K15014]
  141642659: equilibrative nucleotide transporter 3-like [K15014]
  141643222: biogenesis of lysosome-related organelles complex 1 subunit 2 [K16750]
  141647881: vacuolar protein sorting-associated protein 26A/B [K18466]
  141652693: vacuolar protein sorting-associated protein 29 [K18467]
  141622359: vacuolar protein sorting-associated protein 35A-like [K18468]
  141642718: AP-5 complex subunit beta-1 [K19022]
  141646905: AP-5 complex subunit zeta-1 [K19025]
  141595969: zinc finger FYVE domain-containing protein 26 [K19027]
  141611768: vacuolar protein sorting-associated protein 11 [K20179]
  141605459: vacuolar protein sorting-associated protein 16 [K20180]
  141642296: vacuolar protein sorting-associated protein 18 [K20181]
  141656546: vacuolar protein sorting-associated protein 33A [K20182]
  141643587: Vam6/Vps39-like protein vacuolar protein sorting-associated protein 39 [K20183]
  141586055: biogenesis of lysosome-related organelles complex 1 subunit 1 [K20185]
  141638053: TELO2-interacting protein 1 [K20403]
  141599675: metal transporter Nramp6-like [K21398]
  141623145: metal transporter Nramp3-like isoform X1 [K21398]
  141623146: metal transporter Nramp3-like [K21398]
  141626811: metal transporter Nramp3.2-like [K21398]
  141631921: metal transporter Nramp7.2-like [K21398]
  141591734: phosphoinositide phosphatase SAC2-like [K22913; EC 3.1.3.-]
  141613428: phosphoinositide phosphatase SAC2-like isoform X1 [K22913; EC 3.1.3.-]
  141604964: rabconnectin-3a [K24155]
  141638248: uncharacterized protein LOC141638248 [K24738]
